# Protein modification > targeting peptide maturation > endomembrane system > gamma secretase complex > component NCT

Organism: Musa acuminata
Source: MapMan bin assignment (PLAZA 5.0)

Genes assigned to this bin (1):
- Ma09_g15270

Identifier: 18.11.1.5.2
Parent bin: Protein modification > targeting peptide maturation > endomembrane system > gamma secretase complex
